Organism: Hoeflea marina. Proteins placed by automatic annotation (unreviewed entries).

Sub-pathway: AMP from ADP
Step 1 of 1: adenylate kinase (EC 2.7.4.3). Genes: adk (DFR52_101308, A0A317PQ84)
  AMP + ATP = 2 ADP [RHEA:12973]

Sub-pathway: AMP from adenine
Step 1 of 1: adenine phosphoribosyltransferase (EC 2.4.2.7). Genes: apt (DFR52_106109, A0A317PEN4)
  AMP + diphosphate = 5-phospho-alpha-D-ribose 1-diphosphate + adenine [RHEA:16609]

Pathway: AMP biosynthesis via salvage pathway (purine metabolism) in Hoeflea marina.
